Molybdopterin biosynthesis in Marinithermus hydrothermalis DSM 14884

Genome GCF_000195335.1 (Deinococcota); 10 of 12 orthologous groups present.

- ModA, ABC-type molybdate transport system, periplasmic component (COG0725): MARKY_RS05445 (WP_013703877.1, 249 aa)
- ModB, ABC-type molybdate transport system, permease component (COG4149): MARKY_RS05440 (WP_013703876.1, 223 aa)
- MoaA, GTP 3',8-cyclase MoaA (COG2896; EC 4.1.99.22): MARKY_RS00360 (WP_013702884.1, 325 aa)
  GTP + AH2 + S-adenosyl-L-methionine = (8S)-3',8-cyclo-7,8-dihydroguanosine 5'-triphosphate + 5'-deoxyadenosine + L-methionine + A + H(+)
- MoaC, Molybdenum cofactor biosynthesis enzyme MoaC (COG0315; EC 4.6.1.17): MARKY_RS10875 (WP_013704928.1, 158 aa)
  (8S)-3',8-cyclo-7,8-dihydroguanosine 5'-triphosphate = cyclic pyranopterin phosphate + diphosphate
- MoaE, Molybdopterin synthase catalytic subunit MoaE (COG0314; EC 2.8.1.12): MARKY_RS01565 (WP_013703117.1, 226 aa)
  2 [molybdopterin-synthase sulfur-carrier protein]-C-terminal-Gly-aminoethanethioate + cyclic pyranopterin phosphate + H2O = molybdopterin + 2 [molybdopterin-synthase sulfur-carrier protein]-C-terminal Gly-Gly + 2 H(+)
- MoaD, Molybdopterin synthase sulfur carrier subunit MoaD (COG1977; EC 2.8.1.12): MARKY_RS01565 (WP_013703117.1, 226 aa)
  2 [molybdopterin-synthase sulfur-carrier protein]-C-terminal-Gly-aminoethanethioate + cyclic pyranopterin phosphate + H2O = molybdopterin + 2 [molybdopterin-synthase sulfur-carrier protein]-C-terminal Gly-Gly + 2 H(+)
- MobA, Molybdopterin-guanine dinucleotide biosynthesis protein A (COG0746; EC 2.7.7.77): MARKY_RS02985 (WP_013703387.1, 188 aa)
  Mo-molybdopterin + GTP + H(+) = Mo-molybdopterin guanine dinucleotide + diphosphate
- ThiF, Molybdopterin biosynthesis adenylyltransferase (COG0476; EC 2.7.7.80): MARKY_RS05355 (WP_013703858.1, 276 aa)
  [molybdopterin-synthase sulfur-carrier protein]-C-terminal Gly-Gly + ATP + H(+) = [molybdopterin-synthase sulfur-carrier protein]-C-terminal Gly-Gly-AMP + diphosphate
- MoeA, Molybdopterin Mo-transferase (COG0303; EC 2.10.1.1): MARKY_RS00675 (WP_013702946.1, 408 aa)
  adenylyl-molybdopterin + molybdate = Mo-molybdopterin + AMP + H(+)
- MoaB, Molybdopterin adenylyltransferase MoaB/MogA (COG0521; EC 2.7.7.75): MARKY_RS00345 (WP_013702881.1, 166 aa)
  molybdopterin + ATP + H(+) = adenylyl-molybdopterin + diphosphate
Not found in this genome: ModC (COG4148), MobB (COG1763)
